IMP biosynthesis via de novo pathway in Acidothermus cellulolyticus 11B

Class: Purine metabolism. Proteins placed by automatic annotation (unreviewed entries).

Sub-pathway: IMP from 5-formamido-1-(5-phospho-D-ribosyl)imidazole-4-carboxamide
Step 1 of 1: IMP cyclohydrolase (EC 3.5.4.10); phosphoribosylaminoimidazolecarboxamide formyltransferase (EC 2.1.2.3). Genes: purH (Acel_0384, A0LRU8)
  IMP + H2O = 5-formamido-1-(5-phospho-D-ribosyl)imidazole-4-carboxamide [RHEA:18445]
  (6R)-10-formyltetrahydrofolate + 5-amino-1-(5-phospho-beta-D-ribosyl)imidazole-4-carboxamide = 5-formamido-1-(5-phospho-D-ribosyl)imidazole-4-carboxamide + (6S)-5,6,7,8-tetrahydrofolate [RHEA:22192]

Sub-pathway: N(1)-(5-phospho-D-ribosyl)glycinamide from 5-phospho-alpha-D-ribose 1-diphosphate
Step 1 of 2: amidophosphoribosyltransferase (EC 2.4.2.14). Genes: purF (Acel_2072, A0LWN4)
  5-phospho-beta-D-ribosylamine + L-glutamate + diphosphate = 5-phospho-alpha-D-ribose 1-diphosphate + L-glutamine + H2O [RHEA:14905]
Step 2 of 2: phosphoribosylamine--glycine ligase (EC 6.3.4.13). Genes: purD (Acel_2127, A0LWT9)
  5-phospho-beta-D-ribosylamine + glycine + ATP = N(1)-(5-phospho-beta-D-ribosyl)glycinamide + ADP + phosphate + H(+) [RHEA:17453]

Sub-pathway: N(2)-formyl-N(1)-(5-phospho-D-ribosyl)glycinamide from N(1)-(5-phospho-D-ribosyl)glycinamide (10-formyl THF route)
Step 1 of 1: phosphoribosylglycinamide formyltransferase 1 (EC 2.1.2.2). Genes: purN (Acel_0383, A0LRU7)
  N(1)-(5-phospho-beta-D-ribosyl)glycinamide + (6R)-10-formyltetrahydrofolate = N(2)-formyl-N(1)-(5-phospho-beta-D-ribosyl)glycinamide + (6S)-5,6,7,8-tetrahydrofolate + H(+) [RHEA:15053]

Sub-pathway: 5-amino-1-(5-phospho-D-ribosyl)imidazole from N(2)-formyl-N(1)-(5-phospho-D-ribosyl)glycinamide
Step 1 of 2: phosphoribosylformylglycinamidine synthase (EC 6.3.5.3). Genes: purL (Acel_2074, A0LWN6), purS (Acel_2076, A0LWN8)
  N(2)-formyl-N(1)-(5-phospho-beta-D-ribosyl)glycinamide + L-glutamine + ATP + H2O = 2-formamido-N(1)-(5-O-phospho-beta-D-ribosyl)acetamidine + L-glutamate + ADP + phosphate + H(+) [RHEA:17129]
Step 1 of 2: phosphoribosylformylglycinamidine synthase (EC 6.3.5.3); glutaminase (EC 3.5.1.2). Genes: purQ (Acel_2075, A0LWN7)
  N(2)-formyl-N(1)-(5-phospho-beta-D-ribosyl)glycinamide + L-glutamine + ATP + H2O = 2-formamido-N(1)-(5-O-phospho-beta-D-ribosyl)acetamidine + L-glutamate + ADP + phosphate + H(+) [RHEA:17129]
  L-glutamine + H2O = L-glutamate + NH4(+) [RHEA:15889]
Step 2 of 2: phosphoribosylformylglycinamidine cyclo-ligase (EC 6.3.3.1). Genes: purM (Acel_2071, A0LWN3)
  2-formamido-N(1)-(5-O-phospho-beta-D-ribosyl)acetamidine + ATP = 5-amino-1-(5-phospho-beta-D-ribosyl)imidazole + ADP + phosphate + H(+) [RHEA:23032]

Sub-pathway: 5-amino-1-(5-phospho-D-ribosyl)imidazole-4-carboxylate from 5-amino-1-(5-phospho-D-ribosyl)imidazole (N5-CAIR route)
Step 1 of 2: 5-(carboxyamino)imidazole ribonucleotide synthase (EC 6.3.4.18). Genes: purK (Acel_0406, A0LRX0)
  5-amino-1-(5-phospho-beta-D-ribosyl)imidazole + hydrogencarbonate + ATP = 5-carboxyamino-1-(5-phospho-D-ribosyl)imidazole + ADP + phosphate + 2 H(+) [RHEA:19317]
Step 2 of 2: 5-(carboxyamino)imidazole ribonucleotide mutase (EC 5.4.99.18). Genes: purE (Acel_0407, A0LRX1)
  5-carboxyamino-1-(5-phospho-D-ribosyl)imidazole + H(+) = 5-amino-1-(5-phospho-D-ribosyl)imidazole-4-carboxylate [RHEA:13193]

Sub-pathway: 5-amino-1-(5-phospho-D-ribosyl)imidazole-4-carboxamide from 5-amino-1-(5-phospho-D-ribosyl)imidazole-4-carboxylate
Step 1 of 2: phosphoribosylaminoimidazolesuccinocarboxamide synthase (EC 6.3.2.6). Genes: purC (Acel_2129, A0LWU1)
  5-amino-1-(5-phospho-D-ribosyl)imidazole-4-carboxylate + L-aspartate + ATP = (2S)-2-[5-amino-1-(5-phospho-beta-D-ribosyl)imidazole-4-carboxamido]succinate + ADP + phosphate + 2 H(+) [RHEA:22628]
Step 2 of 2: adenylosuccinate lyase (EC 4.3.2.2). Genes: Acel_2128 (A0LWU0)
  N(6)-(1,2-dicarboxyethyl)-AMP = fumarate + AMP [RHEA:16853]
  (2S)-2-[5-amino-1-(5-phospho-beta-D-ribosyl)imidazole-4-carboxamido]succinate = 5-amino-1-(5-phospho-beta-D-ribosyl)imidazole-4-carboxamide + fumarate [RHEA:23920]

Sub-pathway: formate from 10-formyl-5,6,7,8-tetrahydrofolate
Step 1 of 1: formyltetrahydrofolate deformylase (EC 3.5.1.10). Genes: purU (Acel_0154, A0LR69)
  (6R)-10-formyltetrahydrofolate + H2O = (6S)-5,6,7,8-tetrahydrofolate + formate + H(+) [RHEA:19833]
